# Porphyrin metabolism - Kosmotoga pacifica
KEGG pathway kpf00860
Organism: Kosmotoga pacifica (Prokaryotes > Bacteria > Thermotogota > Kosmotoga)
Genes are placed on KEGG's reference pathway by orthology. The organism may not use every step.
Class: Metabolism > Metabolism of cofactors and vitamins

Porphyrins are a group of chemical compounds with the backbone ring structure consisting of four linked pyrrole units. Metal complexes of porphyrins, as well as those of corrinoids with the one-carbon shorter ring structure, play important biological roles. They include iron-containing heme, magnesium-containing chlorophyll, nickel-containing coenzyme F430 and cobalt-containing cobamide (such as vitamin B12 coenzyme) as shown in this map.

## Reactions
Protoporphyrinogen IX => Protoporphyrin. Protoporphyrinogen IX + 3 Quinone <=> Protoporphyrin + 3 Hydroquinone (R09489, EC 1.3.5.3). Catalysed by menaquinone-dependent protoporphyrinogen oxidase: IX53_07545.
Cob(II)yrinate a,c diamide => Adenosyl cobyrinate a,c diamide. 2 ATP + 2 Cob(II)yrinate a,c diamide + [Reduced NADPH---hemoprotein reductase] <=> 2 Triphosphate + 2 Adenosyl cobyrinate a,c diamide + [Oxidized NADPH---hemoprotein reductase] (R12184, EC 2.5.1.17). Catalysed by cob(I)alamin adenosyltransferase: IX53_09235; cob(I)alamin adenosyltransferase: IX53_07360.
Cob(I)yrinate a,c diamide => Adenosyl cobyrinate a,c diamide. Cob(I)yrinate a,c diamide + ATP <=> Adenosyl cobyrinate a,c diamide + Triphosphate (R05220, EC 2.5.1.17). Catalysed by cob(I)alamin adenosyltransferase: IX53_09235; cob(I)alamin adenosyltransferase: IX53_07360.
Cob(I)alamin => Cobamide coenzyme. ATP + Cob(I)alamin <=> Triphosphate + Cobamide coenzyme (R01492, EC 2.5.1.17). Catalysed by cob(I)alamin adenosyltransferase: IX53_09235; cob(I)alamin adenosyltransferase: IX53_07360.
Cobinamide => Adenosyl cobinamide. ATP + Cobinamide <=> Triphosphate + Adenosyl cobinamide (R07268, EC 2.5.1.17). Catalysed by cob(I)alamin adenosyltransferase: IX53_09235; cob(I)alamin adenosyltransferase: IX53_07360.
